(R)-pantothenate biosynthesis in Flagellimonas zhangzhouensis

Class: Cofactor biosynthesis. Proteins placed by automatic annotation (unreviewed entries).

Sub-pathway: (R)-pantoate from 3-methyl-2-oxobutanoate
Step 1 of 2: 3-methyl-2-oxobutanoate hydroxymethyltransferase (EC 2.1.2.11). Genes: panB (SAMN04487892_0920, A0A1H2S484)
  (6R)-5,10-methylene-5,6,7,8-tetrahydrofolate + 3-methyl-2-oxobutanoate + H2O = 2-dehydropantoate + (6S)-5,6,7,8-tetrahydrofolate [RHEA:11824]

Sub-pathway: beta-alanine from L-aspartate
Step 1 of 1: aspartate 1-decarboxylase (EC 4.1.1.11). Genes: panD (SAMN04487892_1980, A0A1H2V9N1)
  L-aspartate + H(+) = beta-alanine + CO2 [RHEA:19497]

Sub-pathway: (R)-pantothenate from (R)-pantoate and beta-alanine
Step 1 of 1: pantoate--beta-alanine ligase (AMP-forming) (EC 6.3.2.1). Genes: panC (SAMN04487892_1981, A0A1H2V9M9)
  (R)-pantoate + beta-alanine + ATP = (R)-pantothenate + AMP + diphosphate + H(+) [RHEA:10912]
